# Somatostatin receptor type 4 (Somatostatin receptor type 5, SSTR5, UniProt F1MV99)

Organism: Bos taurus

## Function
Receptor for somatostatin 28 and to a lesser extent for somatostatin-14. The activity of this receptor is mediated by G proteins which inhibit adenylyl cyclase. Increases cell growth inhibition activity of SSTR2 following heterodimerization (By similarity).